A KEGG organism pathway
Organism: Tetrahymena thermophila (Eukaryotes > Protists > Alveolates > Ciliates)
The steps and any description are KEGG's general ones. This genome's genes are matched to them by orthology.

Genes
TTHERM_00444570: zinc knuckle protein [K13095]
TTHERM_00649100: U2 snRNP auxiliary factor, small subunit [K12836]
TTHERM_00151210: splicing factor u2af large subunit [K12837]
TTHERM_00318730: RNA recognition motif protein [K12837]
TTHERM_00484731: splicing factor u2af large subunit [K12837]
TTHERM_00525150: U2 snRNP auxilliary splicing factor [K12837]
TTHERM_00420420: DEAD/DEAH-box helicase [K12811; EC 5.6.2.7]
TTHERM_00469380: DEAD/DEAH-box helicase [K12812; EC 5.6.2.7]
TTHERM_00991620: DEAD/DEAH-box helicase [K12858; EC 5.6.2.7]
TTHERM_00302060: small nuclear ribonucleoprotein helicase [K12854; EC 5.6.2.6]
TTHERM_00079910: elongation factor G domain protein [K12852]
TTHERM_00441760: Pre-mRNA-splicing factor ATP-dependent RNA helicase [K12813; EC 5.6.2.6]
TTHERM_00486740: KOW motif protein [K13101]
TTHERM_00408960: Pre-mRNA splicing factor [K28450]
TTHERM_00013580: cell cycle control protein cwf16, putative [K28527]
TTHERM_00372500: Pre-mRNA-splicing factor ATP-dependent RNA helicase [K12815; EC 5.6.2.6]
TTHERM_00494570: WD domain, G-beta repeat protein [K12816]
TTHERM_00637170: PRP18 Pre-mRNA processing factor-like protein, putative [K12817]
TTHERM_00317030: Pre-mRNA-splicing factor SLU7 [K12819]
TTHERM_00419730: DEAH-box nuclear pre-mRNA splicing factor [K12818; EC 5.6.2.6]
TTHERM_00444310: ATP-dependent RNA helicase DHX8 [K12818; EC 5.6.2.6]
TTHERM_01044780: DEAH-box nuclear pre-mRNA splicing factor [K12820; EC 5.6.2.6]
TTHERM_00723290: Sm protein B domain protein [K11086]
TTHERM_01289080: small nuclear ribonucleoprotein [K11087]
TTHERM_01403810: small nuclear ribonucleoprotein [K11096]
TTHERM_000688599: small nuclear ribonucleoprotein [K11088]
TTHERM_00467959: small nuclear ribonucleoprotein [K11097]
TTHERM_000549639: small nuclear ribonucleoprotein [K11098]
TTHERM_001151551: small nuclear ribonucleoprotein [K11099]
TTHERM_00594210: U1 small nuclear ribonucleoprotein 70 kDa protein [K11093]
TTHERM_000418549: U1 zinc finger protein [K11095]
TTHERM_00755880: FF domain protein [K12821]
TTHERM_00023920: RNA recognition motif protein [K12822]
TTHERM_00190830: DEAD/DEAH-box helicase [K12823; EC 5.6.2.7]
TTHERM_00569290: DEAD/DEAH-box helicase [K12823; EC 5.6.2.7]
TTHERM_00502250: U2 small nuclear ribonucleoprotein A [K11092]
TTHERM_00842500: U1 small nuclear ribonucleoprotein A [K11094]
TTHERM_01043060: U1 small nuclear ribonucleoprotein A [K11094]
TTHERM_00013750: surp module family protein [K12825]
TTHERM_00343680: splicing factor 3A subunit 2 [K12826]
TTHERM_00649280: splicing factor 3a, putative [K12827]
TTHERM_00529660: splicing factor 3B subunit 1 [K12828]
TTHERM_00013790: PSP family protein [K12829]
TTHERM_00530350: splicing factor 3B subunit 3 [K12830]
TTHERM_00023990: splicing factor protein [K12831]
TTHERM_000011369: splicing factor 3b subunit 5, putative [K12832]
TTHERM_00898250: RNA recognition motif 1 in vertebrate serine/arginine-rich splicing factor [K12833]
TTHERM_00039020: Pre-mRNA-splicing factor ini1 [K12834]
TTHERM_00295100: DEAD/DEAH-box helicase [K12835; EC 5.6.2.7]
TTHERM_00161830: nucleic acid-binding protein, putative [K12839]
TTHERM_00046410: G-patch domain protein [K12840]
TTHERM_00431210: ubiquitin interaction motif protein [K12842]
TTHERM_000318699: U6 snRNA associated-like-Smprotein [K12621]
TTHERM_000647359: U6 snRNA associated-like-Smprotein [K12622]
TTHERM_00024330: U6 snRNA associated-like-Smprotein [K12623]
TTHERM_000686259: U6 snRNA associated-like-Smprotein [K12624]
TTHERM_000477019: U6 snRNA-associated-like-Smprotein LSm6 [K12625]
TTHERM_00835340: U6 snRNA associated-like-Smprotein [K12626]
TTHERM_00189617: U6 snRNA associated-like-Smprotein [K12627]
TTHERM_00599960: pre-mRNA processing factor 3 (Prp3) protein [K12843]
TTHERM_00700970: U4/U6 small nuclear ribonucleoprotein Prp4 [K12662]
TTHERM_00051740: peptidyl-prolyl cis-trans isomerase, cyclophilin-type protein [K09567; EC 5.2.1.8]
TTHERM_00113340: snoRNA-binding domain protein, putative [K12844]
TTHERM_00325650: ribosomal protein L7Ae containing protein [K12845]
TTHERM_00628709: 50S ribosomal protein L7Ae [K12845]
TTHERM_00849220: Pre-mRNA splicing factor, putative [K12855]
TTHERM_00079300: Pre-mRNA-processing-splicing factor 8 [K12856]
TTHERM_00787270: U5 small nuclear ribonucleoprotein 40 kDa protein [K12857]
TTHERM_00794280: component of the U4/U6.U5 snRNP/mitosis protein DIM1 [K12859]
TTHERM_00471279: ubiquitin specific protease 39 and snRNP assembly factor [K12847]
TTHERM_00626990: SART-1 family protein [K11984]
TTHERM_000294698: PRP38 family protein [K12849]
TTHERM_000836611: PRP38 family protein [K12850]
TTHERM_00161050: Pre-mRNA-processing factor, putative [K10599; EC 2.3.2.27]
TTHERM_001035761: Myb-like DNA-binding domain protein [K12860]
TTHERM_00494810: breast carcinoma amplified sequence protein [K12861]
TTHERM_00684450: Pre-mRNA-splicing factor prp46 [K12862]
TTHERM_00433680: Cwf15/CWC15 cell cycle control protein [K12863]
TTHERM_01015920: oxidoreductase, short chain dehydrogenase/reductase family protein [K12864]
TTHERM_00105110: heat shock 70 kDa protein [K03283]
TTHERM_00125640: heat shock 70 kDa protein [K03283]
TTHERM_00558440: heat shock 70 kDa protein [K03283]
TTHERM_01044390: heat shock 70 kDa protein [K03283]
TTHERM_01080440: heat shock 70 kDa protein [K03283]
TTHERM_00942990: SKIP/SNW domain protein [K06063]
TTHERM_00760400: Pre-mRNA-splicing factor SYF1 [K12867]
TTHERM_01076960: crooked neck-like protein [K12869]
TTHERM_00588910: ISY1-like splicing family protein [K12870]
TTHERM_00735270: cwf18 pre-mRNA splicing factor [K12871]
TTHERM_00494500: hypothetical protein [K12872]
TTHERM_00632821: cell cycle control protein, G10 family protein [K12873]
TTHERM_001071453: Pre-mRNA-splicing factor of RES complex protein [K13106]
TTHERM_000353439: RNA recognition motif protein [K13107]
TTHERM_00353440: transmembrane protein, putative [K13107]
TTHERM_00024450: smad nuclear interacting protein [K13108]
TTHERM_00220750: DEAD-box ATP-dependent RNA helicase [K13025; EC 5.6.2.7]
TTHERM_00112770: RNA recognition motif protein [K12876]
TTHERM_000476709: mago nashi family, integral exon junction complex protein [K12877]
TTHERM_00047560: transcription factor/nuclear export subunit protein [K12879]
TTHERM_00462840: eukaryotic translation initiation factor eIF2A [K12880]
TTHERM_00404240: MIF4G domain protein [K12882]
TTHERM_00471730: nuclear cap-binding protein subunit 2 [K12883]
TTHERM_00658750: RNA recognition motif protein [K12893]
TTHERM_00219250: RNA recognition motif 1 in vertebrate serine/arginine-rich splicing factor [K12896]
TTHERM_00446190: RNA recognition motif protein [K12896]

This pathway is Spliceosome - Tetrahymena thermophila.
KEGG pathway tet03040
Class: Genetic Information Processing > Transcription
